Gut microbiome atlas model msp_1239: Butanoate metabolism
Organism: unclassified Christensenellaceae-Catabacteriaceae (metagenomic species pangenome msp_1239)
8 reactions.
The model file names no subsystems; reactions are grouped by the subsystem or pathway that their identifiers have in BiGG, VMH, KEGG or MetaCyc, so a group may be only a fragment of its pathway.

1. butyraldehyde:NAD+ oxidoreductase (CoA-acetylating), EC 1.2.1.10, 1.2.1.57
   NAD + CoA + Butanal → NADH + H+ + Butyryl-CoA  (cytosol)

2. 4-Hydroxybutanoate:NAD+ oxidoreductase, EC 1.1.1.61
   NADH + H+ + 4-Oxobutanoate → NAD + 4-Hydroxybutanoate  (cytosol)

3. acetyl-CoA: 4-hydroxybutanoate CoA transferase, EC 2.8.3.-
   Acetyl-CoA + 4-Hydroxybutanoate ⇌ Acetate + 4-Hydroxybutyryl-CoA  (cytosol)

4. 4-hydroxybutyryl-CoA dehydratase, EC 4.2.1.120
   4-Hydroxybutyryl-CoA ⇌ H2O + 3-Butenoyl-CoA  (cytosol)

5. Vinylacetyl-CoA delta3-delta2-isomerase, EC 5.3.3.3
   3-Butenoyl-CoA ⇌ Crotonyl-CoA  (cytosol)

6. rxn02527, EC 1.1.1.-
   NADH + H+ + Butanal → NAD + n-Butanol  (cytosol)

7. rxn02528, EC 1.1.1.-
   NADPH + H+ + Butanal ⇌ NADP + n-Butanol  (cytosol)

8. 3-Butyn-1-al:NAD+ oxidoreductase, EC 1.2.1.3
   H2O + NAD + 3-Butyn-1-al → NADH + 2 H+ + 3-Butynoate  (cytosol)